A KEGG organism pathway
Organism: Clavibacter californiensis (Prokaryotes > Bacteria > Actinomycetota > Clavibacter)
Derived from the reference map by orthology, which does not show that the pathway is active here.
Only part of this genome's gene assignments is listed here.

## Reactions
- Nicotinate D-ribonucleotide <=> Deamino-NAD+. ATP + Nicotinate D-ribonucleotide <=> Diphosphate + Deamino-NAD+ (R03005, EC 2.7.7.18). Catalysed by nicotinate-nucleotide adenylyltransferase: nadD (FGD68_09865).
- Deamino-NAD+ => NAD+. ATP + Deamino-NAD+ + Ammonia <=> AMP + Diphosphate + NAD+ (R00189, EC 6.3.1.5). Catalysed by NAD+ synthase: nadE (FGD68_09600).
- Succinate semialdehyde => Succinate. Succinate semialdehyde + NAD+ + H2O <=> Succinate + NADH + H+ (R00713, EC 1.2.1.16). Catalysed by succinate-semialdehyde dehydrogenase / glutarate-semialdehyde dehydrogenase: FGD68_02770, FGD68_06755.
- Succinate semialdehyde => Succinate. Succinate semialdehyde + NADP+ + H2O <=> Succinate + NADPH + H+ (R00714, EC 1.2.1.16, 1.2.1.79). Catalysed by succinate-semialdehyde dehydrogenase / glutarate-semialdehyde dehydrogenase: FGD68_02770, FGD68_06755.
- Nicotinate D-ribonucleotide <=> Nicotinate. Nicotinate D-ribonucleotide + Diphosphate + ADP + Orthophosphate <=> Nicotinate + 5-Phospho-alpha-D-ribose 1-diphosphate + ATP + H2O + H+ (R01724, EC 6.3.4.21). Catalysed by nicotinate phosphoribosyltransferase: FGD68_08635.
- Nicotinate D-ribonucleotide => Nicotinate D-ribonucleoside. Nicotinate D-ribonucleotide + H2O <=> Nicotinate D-ribonucleoside + Orthophosphate (R03346, EC 3.1.3.5). Catalysed by 5'-nucleotidase: FGD68_07740; 5'-nucleotidase: FGD68_04520.
- Nicotinate D-ribonucleoside <=> Nicotinate. Nicotinate D-ribonucleoside + Orthophosphate <=> Nicotinate + alpha-D-Ribose 1-phosphate + H+ (R02295, EC 2.4.2.1). Catalysed by purine-nucleoside phosphorylase: FGD68_07015.
- Deamino-NAD+ => Nicotinate D-ribonucleotide. Deamino-NAD+ + H2O <=> AMP + Nicotinate D-ribonucleotide (R03004, EC 3.6.1.22). Catalysed by NAD+ diphosphatase: nudC (FGD68_08090).
- Nicotinamide => Nicotinate. Nicotinamide + H2O <=> Nicotinate + Ammonia (R01268, EC 3.5.1.19). Catalysed by nicotinamidase/pyrazinamidase: FGD68_06750.
- NAD+ => Nicotinamide D-ribonucleotide. NAD+ + H2O <=> AMP + Nicotinamide D-ribonucleotide (R00103, EC 3.6.1.22). Catalysed by NAD+ diphosphatase: nudC.
- Nicotinamide D-ribonucleotide <=> NAD+. ATP + Nicotinamide D-ribonucleotide <=> Diphosphate + NAD+ (R00137, EC 2.7.7.18). Catalysed by nicotinate-nucleotide adenylyltransferase: nadD.
- NAD+ => NADP+. ATP + NAD+ <=> ADP + NADP+ (R00104, EC 2.7.1.23). Catalysed by NAD+ kinase: FGD68_12350.
- Nicotinamide D-ribonucleotide => Nicotinate D-ribonucleotide. Nicotinamide D-ribonucleotide + H2O <=> Nicotinate D-ribonucleotide + Ammonia (R02322, EC 3.5.1.42). Catalysed by nicotinamide-nucleotide amidase: FGD68_12580.
- Nicotinamide D-ribonucleotide => Nicotinamide-beta-riboside. Nicotinamide D-ribonucleotide + H2O <=> Nicotinamide-beta-riboside + Orthophosphate (R02323, EC 3.1.3.5). Catalysed by 5'-nucleotidase: FGD68_07740; 5'-nucleotidase: FGD68_04520.
- Nicotinamide-beta-riboside <=> Nicotinamide. Nicotinamide-beta-riboside + Orthophosphate <=> Nicotinamide + alpha-D-Ribose 1-phosphate (R02294, EC 2.4.2.1). Catalysed by purine-nucleoside phosphorylase: FGD68_07015.

This pathway is Nicotinate and nicotinamide metabolism - Clavibacter californiensis.
KEGG pathway ccaf00760
Class: Metabolism > Metabolism of cofactors and vitamins
